Valine, leucine and isoleucine biosynthesis - Ornithorhynchus anatinus (platypus)
KEGG pathway oaa00290
Organism: Ornithorhynchus anatinus (platypus) (Eukaryotes > Animals > Mammals > Monotremata)
Projected from a reference pathway through KEGG orthologs, so not all of it need apply to this organism.
Class: Metabolism > Amino acid metabolism

## Reactions
* 3-Methyl-2-oxobutanoic acid => L-Valine. L-Valine + 2-Oxoglutarate <=> 3-Methyl-2-oxobutanoic acid + L-Glutamate (R01214, EC 2.6.1.42). Catalysed by branched-chain amino acid aminotransferase: BCAT1 (100074039), 100086758.
* (S)-3-Methyl-2-oxopentanoic acid => L-Isoleucine. L-Isoleucine + 2-Oxoglutarate <=> (S)-3-Methyl-2-oxopentanoic acid + L-Glutamate (R02199, EC 2.6.1.42). Catalysed by branched-chain amino acid aminotransferase: BCAT1, 100086758.
* L-Leucine <=> 4-Methyl-2-oxopentanoate. L-Leucine + 2-Oxoglutarate <=> 4-Methyl-2-oxopentanoate + L-Glutamate (R01090, EC 2.6.1.42). Catalysed by branched-chain amino acid aminotransferase: BCAT1, 100086758.
